Do025919.1 targets
Dichanthelium oligosanthes, PlantRegMap

Method: promoter scan with the factor's binding motif, no further support

Genes with the motif in their promoter (177):
Do000154.1, Do000195.1, Do000405.1, Do000645.1, Do000992.1, Do001004.1, Do001133.1, Do001419.1, Do001600.1, Do001885.1, Do002067.1, Do002068.1, Do002565.1, Do002594.1, Do002835.1, Do003081.1, Do003146.1, Do003278.1, Do003305.1, Do003322.1, Do003492.1, Do003679.1, Do003891.1, Do003907.1, Do003972.1,
Do003973.1, Do003984.1, Do004516.1, Do004725.1, Do004861.1, Do005068.1, Do005251.1, Do005535.1, Do005577.1, Do005591.1, Do005893.1, Do006177.1, Do006559.1, Do006658.1, Do006743.1, Do006841.1, Do007003.1, Do007004.1, Do007155.1, Do007336.1, Do007418.1, Do007484.1, Do007488.1, Do007815.1, Do008010.1,
Do008048.1, Do008109.1, Do008231.1, Do008234.1, Do008955.1, Do009062.1, Do009577.1, Do009597.1, Do010196.1, Do010467.1, Do010520.1, Do010522.1, Do010713.1, Do010792.1, Do010832.1, Do010860.1, Do011011.1, Do011146.1, Do011286.1, Do011453.1, Do011495.1, Do011562.1, Do011586.1, Do011736.1, Do012120.1,
Do012234.1, Do012297.1, Do012669.1, Do012744.1, Do012773.1, Do013112.1, Do013776.1, Do013891.1, Do013953.1, Do014220.1, Do014311.1, Do015091.1, Do015217.1, Do015414.1, Do016042.1, Do016116.1, Do016254.1, Do016273.1, Do016316.1, Do016391.1, Do016395.1, Do016527.1, Do016663.1, Do016704.1, Do016771.1,
Do016790.1, Do017154.1, Do017909.1, Do018102.1, Do018107.1, Do018304.1, Do018513.1, Do019524.1, Do019762.1, Do019846.1, Do019904.1, Do019905.1, Do019971.1, Do020026.1, Do020173.1, Do020422.1, Do020434.1, Do020651.1, Do020663.1, Do020920.1, Do021393.1, Do021684.1, Do021723.1, Do021925.1, Do022105.1,
Do022109.1, Do022347.1, Do022590.1, Do022601.1, Do022862.1, Do023001.1, Do023067.1, Do023280.1, Do023439.1, Do023495.1, Do023623.1, Do023910.1, Do024104.1, Do024329.1, Do024366.1, Do024475.1, Do024538.1, Do024677.1, Do024753.1, Do024782.1, Do024973.1, Do025106.1, Do025410.1, Do025462.1, Do025627.1,
Do025798.1, Do025885.1, Do025921.1, Do026070.1, Do026141.1, Do026207.1, Do026251.1, Do026371.1, Do026394.1, Do026542.1, Do026918.1, Do027167.1, Do027266.1, Do027598.1, Do028101.1, Do028671.1, Do028864.1, Do028885.1, Do028975.1, Do028991.1, Do029207.1, Do029353.1, Do029382.1, Do029826.1, Do029885.1,
Do029962.1, Do030039.1
